Selenocysteinyl-tRNA(Sec) biosynthesis in Collimonas arenae

Class: Aminoacyl-tRNA biosynthesis. Proteins placed by automatic annotation (unreviewed entries).

Sub-pathway: L-seryl-tRNA(Sec) from L-serine and tRNA(Sec)
Step 1 of 1: serine--tRNA ligase (EC 6.1.1.11). Genes: serS (LT85_1939, A0A0A1FE14), serS (CAter282_1678, A0A127QHB6)
  tRNA(Ser) + L-serine + ATP = L-seryl-tRNA(Ser) + AMP + diphosphate + H(+) [RHEA:12292]
  tRNA(Sec) + L-serine + ATP = L-seryl-tRNA(Sec) + AMP + diphosphate + H(+) [RHEA:42580]

Sub-pathway: selenocysteinyl-tRNA(Sec) from L-seryl-tRNA(Sec) (bacterial route)
Step 1 of 1: L-seryl-tRNA(Sec) selenium transferase (EC 2.9.1.1). Genes: selA (LT85_0909, A0A0A1F8R3), selA (CAter282_0799, A0A127QG55)
  L-seryl-tRNA(Sec) + selenophosphate + H(+) = L-selenocysteinyl-tRNA(Sec) + phosphate [RHEA:22728]
